Organism: Pseudomonas linyingensis. Proteins placed by automatic annotation (unreviewed entries).

Other members. Genes: SAMN05216201_104273 (A0A1H6VWL2), SAMN05216201_104272 (A0A1H6VWP4)

Pathway: methylamine degradation (one-carbon metabolism) in Pseudomonas linyingensis.
